# Predicted complex ITPRIPL1-KDSR-RETREG3
Organism: Homo sapiens
Complex Portal accession: CPX-12921

Components:
1. KDSR (3-ketodihydrosphingosine reductase, UniProt Q06136)
2. ITPRIPL1 (Inositol 1,4,5-trisphosphate receptor-interacting protein-like 1, UniProt Q6GPH6)
3. RETREG3 (Reticulophagy regulator 3, UniProt Q86VR2)

hu.MAP: huMAP3_02455.1
Evidence: machine learning method evidence used in automatic assertion (ECO:0008004)